EMBL GEMs Bacillus alkalitelluris DSM 16976: Phosphate and sulfur
Organism: Bacillus alkalitelluris DSM 16976
7 reactions and 3 genes.
The model file names no subsystems; reactions are grouped by the subsystem or pathway that their identifiers have in BiGG, VMH, KEGG or MetaCyc, so a group may be only a fragment of its pathway.

1. FMN dependent monooxygenase  ethanesulfonate
   O2 + Ethanesulfonate + Flavin mononucleotide reduced → Acetaldehyde + FMN + H+ + H2O + Sulfite  (cytosol)
   Genes: WP_078548883.1

2. Sulfite reductase  NADPH2, EC 1.8.1.2
   4 H+ + 3 NADPH + Sulfite → 3 H2O + Hydrogen sulfide + 3 NADP+  (cytosol)
   Genes: WP_078548701.1 or WP_078548702.1

3. FmnRD dependent monooxygenase  methanesulfonate
   Methanesulfonate + O2 + Flavin mononucleotide reduced → Formaldehyde + FMN + H+ + H2O + Sulfite  (cytosol)
   Genes: WP_078548883.1

4. FMN dependent monooxygenase  butanesulfonate
   O2 + Butanesulfonate + Flavin mononucleotide reduced → Butanal + FMN + H+ + H2O + Sulfite  (cytosol)
   Genes: WP_078548883.1

5. FMN dependent monooxygenase  taurine
   O2 + Taurine + Flavin mononucleotide reduced → FMN + H+ + H2O + Sulfite + Aminoacetaldehyde  (cytosol)
   Genes: WP_078548883.1

6. FMN dependent monooxygenase  sulfoacetate
   O2 + Flavin mononucleotide reduced + Sulfoacetate → FMN + Glyoxylate + H+ + H2O + Sulfite  (cytosol)
   Genes: WP_078548883.1

7. FMN dependent monooxygenase  isethionate
   O2 + Flavin mononucleotide reduced + Isethionate → FMN + Glycolaldehyde + H+ + H2O + Sulfite  (cytosol)
   Genes: WP_078548883.1